Fatty acid synthesis in Granulosicoccus antarcticus IMCC3135
Subsystem of EMBL GEMs Granulosicoccus antarcticus IMCC3135, a genome-scale metabolic model of Granulosicoccus antarcticus IMCC3135. It holds 3 reactions and 2 genes.
The model file names no subsystems; reactions are grouped by the subsystem or pathway that their identifiers have in BiGG, VMH, KEGG or MetaCyc, so a group may be only a fragment of its pathway.

reaction | equation | compartment | EC | gene rule | PMID
KAS13: B-ketoacyl synthetase (octadecanoate) | Acetyl-CoA + 23 H+ + 8 Malonyl-CoA + 16 NADPH → 8 CO2 + 9 CoA + 7 H2O + 16 NADP+ + Octadecanoate (n-C18:0) | cytosol | 2.3.1.41 | WP_088919872.1 and WP_088921573.1 | -
KAS17: B-ketoacyl synthetase (n-C18:1) | Acetyl-CoA + 22 H+ + 8 Malonyl-CoA + 15 NADPH → 8 CO2 + 9 CoA + 7 H2O + 15 NADP+ + Octadecenoate (n-C18:1) | cytosol | - | WP_088919872.1 and WP_088921573.1 | -
KAS7: B-ketoacyl synthetase (n-C16:1) | Acetyl-CoA + 19 H+ + 7 Malonyl-CoA + 13 NADPH → 7 CO2 + 8 CoA + 6 H2O + Hexadecenoate (n-C16:1) + 13 NADP+ | cytosol | - | WP_088919872.1 and WP_088921573.1 | -